Organism: Thermodesulfomicrobium WS, genome GCF_027925145.1 (Thermodesulfobacteriota); 9 of 9 orthologous groups of one pathway present.

- LpxA, Acyl-[acyl carrier protein]--UDP-N-acetylglucosamine O-acyltransferase (COG1043; EC 2.3.1.129): QMF81_RS09180 (WP_281750507.1, 263 aa)
- LpxC, UDP-3-O-acyl-N-acetylglucosamine deacetylase (COG0774; EC 3.5.1.108): QMF81_RS01005 (WP_281751162.1, 319 aa)
- LpxD, UDP-3-O-[3-hydroxymyristoyl] glucosamine N-acyltransferase (COG1044; EC 2.3.1.191): QMF81_RS09170 (WP_281750505.1, 348 aa)
- LpxB, Lipid A disaccharide synthetase (COG0763; EC 2.4.1.182): QMF81_RS10015 (WP_281750663.1, 373 aa)
- LpxK, Tetraacyldisaccharide-1-P 4'-kinase (Lipid A 4'-kinase) (COG1663; EC 2.7.1.130): QMF81_RS10930 (WP_281750834.1, 350 aa)
- KdsA, 3-deoxy-D-manno-octulosonic acid (KDO) 8-phosphate synthase (COG2877; EC 2.5.1.55): QMF81_RS07990 (WP_281750261.1, 269 aa)
- KdsB, CMP-2-keto-3-deoxyoctulosonic acid synthetase (COG1212; EC 2.7.7.38): QMF81_RS08770 (WP_281750426.1, 243 aa)
- KdtA, 3-deoxy-D-manno-octulosonic-acid transferase (COG1519; EC 2.4.99.12;EC 2.4.99.13): QMF81_RS08765 (WP_281750425.1, 407 aa)
- LpxP, Palmitoleoyl-ACP: Kdo2-lipid-IV acyltransferase (COG1560; EC 2.3.1.242): QMF81_RS07410 (WP_281750128.1, 288 aa)

Pathway or system: Lipid A biosynthesis.
